Ppp6r3
Organism: Rattus norvegicus (translated from human by orthology)
Identifier: F1MAH5

Regulation collected from pathway and interaction resources:
1. A6J4J4 acts on Ppp6r3 [NetworKIN, SPIKE; PMID 17570479, 17525332]
2. Fos (Protein c-Fos) regulates transcription of Ppp6r3 [JASPAR, PAZAR, DoRothEA confidence C; PMID 20139302]
3. Binding partners, no direction known: Ankrd28 [HINT, IntAct, SPIKE; PMID 18186651, 24255178, 35271311]; Ppp6c [HINT, InnateDB, IntAct; PMID 18186651, 21187329, 24255178, 28330616, 33961781, 16769727]